L-valine biosynthesis in Penicillium rubens Wisconsin 54-1255

Class: Amino-acid biosynthesis. Proteins placed by automatic annotation (unreviewed entries).

Sub-pathway: L-valine from pyruvate
Step 1 of 4: acetolactate synthase (EC 2.2.1.6). Genes: Pc13g10120 (PCH_Pc13g10120, B6H4R2), Pc20g11440 (PCH_Pc20g11440, B6HG78), Pc22g23110 (PCH_Pc22g23110, B6HVF8)
  2 pyruvate + H(+) = (2S)-2-acetolactate + CO2 [RHEA:25249]
Step 2 of 4: ketol-acid reductoisomerase (NADP(+)) (EC 1.1.1.86); ketol-acid reductoisomerase [NAD(P)(+)] (EC 1.1.1.383). Genes: Pc13g15810 (B6H313)
  (2R)-2,3-dihydroxy-3-methylbutanoate + NADP(+) = (2S)-2-acetolactate + NADPH + H(+) [RHEA:22068]
  (2R,3R)-2,3-dihydroxy-3-methylpentanoate + NADP(+) = (S)-2-ethyl-2-hydroxy-3-oxobutanoate + NADPH + H(+) [RHEA:13493]
Step 3 of 4: dihydroxy-acid dehydratase (EC 4.2.1.9). Genes: Pc22g22710 (B6HUP3)
  (2R,3R)-2,3-dihydroxy-3-methylpentanoate = (S)-3-methyl-2-oxopentanoate + H2O [RHEA:27694]
  (2R)-2,3-dihydroxy-3-methylbutanoate = 3-methyl-2-oxobutanoate + H2O [RHEA:24809]

Not placed at a step:
Other members. Genes: Pc22g18410 (B6HUL3)
